# RNA processing > pre-mRNA splicing > U2-type-intron-specific major spliceosome > U2 small nuclear ribonucleoprotein particle (snRNP) > pre-mRNA splicing factor (PHF5)

Organism: Setaria viridis
Source: MapMan bin assignment (PLAZA 5.0)

Genes assigned to this bin (2):
- LOC117847219 (PHD finger-like domain-containing protein 5A)
- LOC117843524 (PHD finger-like domain-containing protein 5A)

Identifier: 16.2.1.2.5
Parent bin: RNA processing > pre-mRNA splicing > U2-type-intron-specific major spliceosome > U2 small nuclear ribonucleoprotein particle (snRNP)
